Pathway: Glycerolipid metabolism - Granulicatella elegans
KEGG pathway geg00561
Organism: Granulicatella elegans (Prokaryotes > Bacteria > Bacilli > Granulicatella)
The steps and any description are KEGG's general ones. This genome's genes are matched to them by orthology.
Class: Metabolism > Lipid metabolism

Reactions
* 1-Acyl-sn-glycerol 3-phosphate => Phosphatidate. Phosphatidate + CoA <=> 1-Acyl-sn-glycerol 3-phosphate + Acyl-CoA (R02241, EC 2.3.1.51). Catalysed by 1-acyl-sn-glycerol-3-phosphate acyltransferase: LK443_07690.
* Acyl phosphate + sn-Glycerol 3-phosphate => 1-Acyl-sn-glycerol 3-phosphate. Acyl phosphate + sn-Glycerol 3-phosphate <=> 1-Acyl-sn-glycerol 3-phosphate + Orthophosphate (R12241, EC 2.3.1.275). Catalysed by acyl phosphate:glycerol-3-phosphate acyltransferase: plsY (LK443_07540).
* 1,2-Diacyl-sn-glycerol => 1,2-Diacyl-3-alpha-D-glucosyl-sn-glycerol. UDP-glucose + 1,2-Diacyl-sn-glycerol <=> UDP + 1,2-Diacyl-3-alpha-D-glucosyl-sn-glycerol (R10850, EC 2.4.1.337). Catalysed by 1,2-diacylglycerol 3-alpha-glucosyltransferase: LK443_06085.
* D-Glycerate => 2-Phospho-D-glycerate. D-Glycerate + ATP <=> 2-Phospho-D-glycerate + ADP (R08572, EC 2.7.1.165). Catalysed by glycerate 2-kinase: LK443_00915.
* Acyl-[acyl-carrier protein] => Acyl phosphate. Acyl-[acyl-carrier protein] + Orthophosphate <=> Acyl phosphate + Acyl-carrier protein (R12240, EC 2.3.1.274). Catalysed by phosphate acyltransferase: plsX (LK443_05080).
